A KEGG organism pathway
Organism: Nitrospira moscoviensis (Prokaryotes > Bacteria > Nitrospirota > Nitrospira)
Genes are placed on KEGG's reference pathway by orthology. The organism may not use every step.

Reaction sequence 1 (genes listed for only part of it):
1. Acetyl-CoA => Pyruvate. 2 Reduced ferredoxin + Acetyl-CoA + CO2 + 2 H+ <=> 2 Oxidized ferredoxin + Pyruvate + CoA (R01196, EC 1.2.7.1). Catalysed by pyruvate ferredoxin oxidoreductase alpha subunit: forA (NITMOv2_0682), porA (NITMOv2_0814); pyruvate ferredoxin oxidoreductase beta subunit: forB (NITMOv2_0678), porB (NITMOv2_0813), forB (NITMOv2_1906); pyruvate ferredoxin oxidoreductase delta subunit: porE (NITMOv2_0811); pyruvate ferredoxin oxidoreductase gamma subunit: forC (NITMOv2_0679), porC (NITMOv2_0812).
2. Pyruvate => Phosphoenolpyruvate. ATP + Pyruvate + Orthophosphate <=> AMP + Phosphoenolpyruvate + Diphosphate (R00206, EC 2.7.9.1). Catalysed by pyruvate, orthophosphate dikinase: ppdK (NITMOv2_3191).
3. Phosphoenolpyruvate => Oxaloacetate. Reaction R00345. No gene is listed for this step.
Alternative to steps 2-3: Pyruvate => Oxaloacetate. ATP + Pyruvate + HCO3- <=> ADP + Orthophosphate + Oxaloacetate (R00344, EC 6.4.1.1). Catalysed by pyruvate carboxylase subunit A: pycA (NITMOv2_1096); pyruvate carboxylase subunit B: pycB (NITMOv2_1095).
4. Oxaloacetate => (S)-Malate. (S)-Malate + NAD+ <=> Oxaloacetate + NADH + H+ (R00342, EC 1.1.1.37). Catalysed by malate dehydrogenase: mdh (NITMOv2_4066).
5. (S)-Malate <=> Fumarate. (S)-Malate <=> Fumarate + H2O (R01082, EC 4.2.1.2). Catalysed by fumarate hydratase, class II: fumC (NITMOv2_2088).
6. Fumarate <=> Succinate. Quinone + Succinate <=> Hydroquinone + Fumarate (R02164, EC 1.3.5.1). Catalysed by succinate dehydrogenase flavoprotein subunit: sdhA (NITMOv2_4643); succinate dehydrogenase iron-sulfur subunit: sdhB (NITMOv2_4642); succinate dehydrogenase cytochrome b subunit: sdhC (NITMOv2_4644).
7. Succinate => Succinyl-CoA. ATP + Succinate + CoA <=> ADP + Orthophosphate + Succinyl-CoA (R00405, EC 6.2.1.5). Catalysed by succinyl-CoA synthetase alpha subunit: sucD (NITMOv2_0697); succinyl-CoA synthetase beta subunit: sucC (NITMOv2_0696).
8. Succinyl-CoA => 2-Oxoglutarate. Reaction R01197. No gene is listed for this step.
9. 2-Oxoglutarate => Isocitrate. Isocitrate + NADP+ <=> 2-Oxoglutarate + CO2 + NADPH + H+ (R00267, EC 1.1.1.42). Catalysed by isocitrate dehydrogenase: idh (NITMOv2_0693).
10. Isocitrate => cis-Aconitate. Isocitrate <=> cis-Aconitate + H2O (R01900, EC 4.2.1.3). Catalysed by aconitate hydratase A / 2-methylisocitrate dehydratase: acnA (NITMOv2_0692).
11. cis-Aconitate => Citrate. Citrate <=> cis-Aconitate + H2O (R01325, EC 4.2.1.3). Catalysed by aconitate hydratase A / 2-methylisocitrate dehydratase: acnA.
12. Citrate => (3S)-Citryl-CoA. Reaction R01322. No gene is listed for this step.
13. (3S)-Citryl-CoA => Oxaloacetate + Acetyl-CoA. Reaction R00354. No gene is listed for this step.
Alternative to steps 12-13: Citrate => Acetyl-CoA. ATP + Citrate + CoA <=> ADP + Orthophosphate + Acetyl-CoA + Oxaloacetate (R00352, EC 2.3.3.8). Catalysed by ATP-citrate lyase alpha-subunit: aclA (NITMOv2_0691); ATP-citrate lyase beta-subunit: aclB (NITMOv2_0690).

Further reactions:
Acetyl-CoA => Malonyl-CoA. ATP + Acetyl-CoA + HCO3- <=> ADP + Orthophosphate + Malonyl-CoA (R00742, EC 6.4.1.2). Catalysed by acetyl-CoA carboxylase, biotin carboxylase subunit: accC (NITMOv2_2072); acetyl-CoA carboxylase carboxyl transferase subunit alpha: accA (NITMOv2_2041); acetyl-CoA carboxylase carboxyl transferase subunit beta: accD (NITMOv2_1441); acetyl-CoA carboxylase biotin carboxyl carrier protein: accB (NITMOv2_2073).
Acetoacetyl-CoA => Acetyl-CoA. 2 Acetyl-CoA <=> CoA + Acetoacetyl-CoA (R00238, EC 2.3.1.9). Catalysed by acetyl-CoA C-acetyltransferase: atoB (NITMOv2_0057).
Formate + Tetrahydrofolate => 10-Formyltetrahydrofolate. Tetrahydrofolate + Formate + ATP <=> ADP + Orthophosphate + 10-Formyltetrahydrofolate (R00943, EC 6.3.4.3). Catalysed by formate--tetrahydrofolate ligase: fhs (NITMOv2_4161).
10-Formyltetrahydrofolate => 5,10-Methenyltetrahydrofolate. 5,10-Methenyltetrahydrofolate + H2O <=> 10-Formyltetrahydrofolate + H+ (R01655, EC 3.5.4.9). Catalysed by methylenetetrahydrofolate dehydrogenase (NADP+) / methenyltetrahydrofolate cyclohydrolase: folD (NITMOv2_0668).
5,10-Methenyltetrahydrofolate => 5,10-Methylenetetrahydrofolate. 5,10-Methylenetetrahydrofolate + NADP+ <=> 5,10-Methenyltetrahydrofolate + NADPH (R01220, EC 1.5.1.5). Catalysed by methylenetetrahydrofolate dehydrogenase (NADP+) / methenyltetrahydrofolate cyclohydrolase: folD.
5,10-Methylenetetrahydrofolate => 5-Methyltetrahydrofolate. 5-Methyltetrahydrofolate + NAD+ <=> 5,10-Methylenetetrahydrofolate + NADH + H+ (R07168, EC 1.5.1.54). Catalysed by methylenetetrahydrofolate reductase (NADH): metF (NITMOv2_0669).
Acetyl phosphate <=> Acetate. ATP + Acetate <=> ADP + Acetyl phosphate (R00315, EC 2.7.2.1). Catalysed by acetate kinase: ackA (NITMOv2_2537).
Acetate => Acetyl-CoA. ATP + Acetate + CoA <=> AMP + Diphosphate + Acetyl-CoA (R00235, EC 6.2.1.1). Catalysed by acetyl-CoA synthetase: acsA (NITMOv2_3181).

The pathway described above: Carbon fixation pathways in prokaryotes - Nitrospira moscoviensis
KEGG pathway nmv00720
Class: Metabolism > Energy metabolism
